Organism: Pedococcus bigeumensis. Proteins placed by automatic annotation (unreviewed entries).

Member. Genes: EAH86_06670 (A0A502CZI4)
  a CDP-1,2-diacyl-sn-glycerol + 1D-myo-inositol 3-phosphate = a 1,2-diacyl-sn-glycero-3-phospho-(1D-myo-inositol-3-phosphate) + CMP + H(+) [RHEA:60504]
  1,2-di-(9Z-octadecenoyl)-sn-glycero-3-cytidine-5'-diphosphate + 1D-myo-inositol 3-phosphate = 1,2-di-(9Z-octadecenoyl)-sn-glycero-3-phospho-(1D-myo-inositol-3-phosphate) + CMP + H(+) [RHEA:61216]

Pathway: phosphatidylinositol phosphate biosynthesis (phospholipid metabolism) in Pedococcus bigeumensis.
